MapMan bin: Protein modification > glycosylation > N-linked glycosylation > complex N-glycan maturation > class-I glucosidase I
Species: Panicum hallii
Database: MapMan bin assignment (PLAZA 5.0)
Identifier: 18.1.1.6.1
Parent bin: Protein modification > glycosylation > N-linked glycosylation > complex N-glycan maturation

Genes assigned to this bin (1):
- Pahal.5G039900
